ROS detoxification in Parabacteroides distasonis ERR1022415
Subsystem of AGORA2 Parabacteroides distasonis ERR1022415, a genome-scale metabolic model of Parabacteroides distasonis ERR1022415, version 2.01. It holds 3 reactions and 9 genes.
Reactions are grouped by the subsystem they have in other AGORA2 strains.

reaction | equation | compartment | EC | gene rule | PMID
Superoxide Dismutase | 2 H+ + 2 superoxide -> Hydrogen peroxide + O2 | cytoplasm | 1.15.1.1 | ERR1022415.contigs.RAST.CDS.3495 | -
hydrogen peroxide reductase (thioredoxin) | Hydrogen peroxide + Reduced thioredoxin -> 2 H2O + Oxidized thioredoxin | cytoplasm | 1.11.1.7 | ERR1022415.contigs.RAST.CDS.4090 or ERR1022415.contigs.RAST.CDS.4195 or ERR1022415.contigs.RAST.CDS.3793 or ERR1022415.contigs.RAST.CDS.993 or ERR1022415.contigs.RAST.CDS.2425 or ERR1022415.contigs.RAST.CDS.1946 or ERR1022415.contigs.RAST.CDS.795 | -
Hydrogen-Peroxide:Hydrogen-Peroxide Oxidoreductase Ec:1.11.1.6 | 2 Hydrogen peroxide -> 2 H2O + O2 | cytoplasm | 1.11.1.6 | ERR1022415.contigs.RAST.CDS.2470 | -

Genes: ERR1022415.contigs.RAST.CDS.3495, ERR1022415.contigs.RAST.CDS.4090, ERR1022415.contigs.RAST.CDS.4195, ERR1022415.contigs.RAST.CDS.3793, ERR1022415.contigs.RAST.CDS.993, ERR1022415.contigs.RAST.CDS.2425, ERR1022415.contigs.RAST.CDS.1946, ERR1022415.contigs.RAST.CDS.795, ERR1022415.contigs.RAST.CDS.2470